Cell wall organisation > cutin and suberin > alkyl-hydrocinnamate biosynthesis
Brassica rapa, MapMan bin assignment (PLAZA 5.0)

Identifier: 21.9.2
Parent bin: Cell wall organisation > cutin and suberin
Child terms with annotated genes: Cell wall organisation > cutin and suberin > alkyl-hydrocinnamate biosynthesis > feruroyl-coenzyme A transferase (4)

Cell wall organisation > cutin and suberin > alkyl-hydrocinnamate biosynthesis > feruroyl-coenzyme A transferase (4):
BraA04t17069Z, BraA06t24981Z, BraA06t25969Z, BraA07t29752Z
